Primary immunodeficiency - Gracilinanus agilis (agile gracile opossum)
KEGG pathway gas05340
Organism: Gracilinanus agilis (agile gracile opossum) (Eukaryotes > Animals > Mammals > Didelphimorphia)
Genes are placed on KEGG's reference pathway by orthology. The organism may not use every step.
Class: Human Diseases > Immune disease

[Genes]
ADA (123235045): adenosine deaminase [K01488; EC 3.5.4.4]
CD40 (123233644): tumor necrosis factor receptor superfamily member 5 [K03160]
CD40LG (123253558): CD40 ligand [K03161]
UNG (123232416): uracil-DNA glycosylase [K03648; EC 3.2.2.27]
IL2RG (123254760): cytokine receptor common subunit gamma [K05070]
IL7R (123231515): interleukin-7 receptor subunit alpha [K05072]
TNFRSF13B (123231159): tumor necrosis factor receptor superfamily member 13B [K05150]
TAP1 (123245211): antigen peptide transporter 1 [K05653; EC 7.4.2.14]
123244265: antigen peptide transporter 2-like [K05654; EC 7.4.2.14]
123246368: LOW QUALITY PROTEIN: antigen peptide transporter 2-like [K05654; EC 7.4.2.14]
LCK (123243232): tyrosine-protein kinase Lck isoform X1 [K05856; EC 2.7.10.2]
CD3D (123242099): T-cell surface glycoprotein CD3 delta chain [K06450]
CD3E (123239093): T-cell surface glycoprotein CD3 epsilon chain [K06451]
CD4 (123250035): T-cell surface glycoprotein CD4 [K06454]
CD8A (123234527): T-cell surface glycoprotein CD8 alpha chain [K06458]
CD8B (123233148): T-cell surface glycoprotein CD8 beta chain [K06459]
CD19 (123230880): B-lymphocyte antigen CD19 [K06465]
PTPRC (123245946): receptor-type tyrosine-protein phosphatase C [K06478; EC 3.1.3.48]
CD79A (123254187): B-cell antigen receptor complex-associated protein alpha chain isoform X1 [K06506]
ICOS (123241906): inducible T-cell costimulator [K06713]
IKBKG (123253779): NF-kappa-B essential modulator [K07210]
123232290: tyrosine-protein kinase ZAP-70 [K07360; EC 2.7.10.2]
BTK (123253279): tyrosine-protein kinase BTK [K07370; EC 2.7.10.2]
BLNK (123234289): B-cell linker protein [K07371]
CIITA (123231098): MHC class II transactivator [K08060; EC 2.7.11.1]
RFX5 (123247300): regulatory factor X 5 [K08061]
RFXANK (123243194): regulatory factor X-associated ankyrin-containing protein [K08062]
RFXAP (123241257): regulatory factor X-associated protein [K08063]
AIRE (123245837): autoimmune regulator [K10603]
RAG1 (123254767): V(D)J recombination-activating protein 1 [K10628; EC 2.3.2.27]
DCLRE1C (123248977): DNA cross-link repair 1C protein [K10887; EC 3.1.-.-]
RAG2 (123252944): V(D)J recombination-activating protein 2 [K10988]
AICDA (123249252): single-stranded DNA cytosine deaminase [K10989; EC 3.5.4.38]
ORAI1 (123255643): calcium release-activated calcium channel protein 1 [K16056]
